Pathway: SNARE interactions in vesicular transport - Drosophila ananassae
KEGG pathway dan04130
Organism: Drosophila ananassae (Eukaryotes > Animals > Insects > Diptera)
The steps and any description are KEGG's general ones. This genome's genes are matched to them by orthology.
Class: Genetic Information Processing > Folding, sorting and degradation

Interactions and regulation (reference wiring, genes placed by orthology)
- Key: -> activation, -| inhibition, => induced expression, =| repressed expression, --- binding, -+- dissociation, ..> indirect effect, -/- lost interaction, ... state change.
- Syb/6506655 [VAMP2] -> Syx1A
- Ykt6 -> the complex of Vti1b/Vti1a + Syx7
- Bet1 -> the complex of Sec22 + Membrin + Syx5
- Sec22 -> the complex of Sec20 + Use1

Genes
- Syx1A (6505874): syntaxin-1A [K04560]
- Syx7 (6493742): syntaxin-7 [K08488]
- Syx16 (6503143): syntaxin-16 [K08489]
- Syx5 (6497402): syntaxin-5 [K08490]
- Syx17 (6507695): syntaxin-17 [K08491]
- Vti1b (6499695): vesicle transport through interaction with t-SNAREs homolog 1B [K08493]
- Vti1a (6506708): vesicle transport through interaction with t-SNAREs homolog 1A [K08493]
- Gos28 (6499705): Golgi SNAP receptor complex member 1 [K08495]
- Membrin (6506612): probable Golgi SNAP receptor complex member 2 [K08496]
- Sec20 (6501414): vesicle transport protein SEC20 [K08497]
- 6495377: syntaxin-6 isoform X1 [K08498]
- Bet1 (6506305): BET1 homolog [K08504]
- Use1 (6506225): vesicle transport protein USE1 [K08507]
- Snap29 (6495305): synaptosomal-associated protein 29 [K08509]
- Syb (6494989): synaptobrevin isoform X2 [K13504]
- 6506655: vesicle-associated membrane protein 2 [K13504]
- Vamp7 (6493941): vesicle-associated membrane protein 7 [K08515]
- Ykt6 (6503877): synaptobrevin homolog YKT6 [K08516]
- Sec22 (6504775): vesicle-trafficking protein SEC22b-B [K08517]
